Organism: Acidihalobacter ferrooxydans. Proteins placed by automatic annotation (unreviewed entries).

Other members. Genes: lspA (BW247_00165, A0A1P8UKR9)

Pathway: lipoprotein biosynthesis (signal peptide cleavage) (protein modification) in Acidihalobacter ferrooxydans.
